L-threonine biosynthesis in Rhodamnia argentea

Class: Amino-acid biosynthesis. Proteins placed by automatic annotation (unreviewed entries).

Sub-pathway: L-threonine from L-aspartate
Step 1 of 5: aspartate kinase (EC 2.7.2.4). Genes: LOC115726449 (A0A8B8MMS9)
  L-aspartate + ATP = 4-phospho-L-aspartate + ADP [RHEA:23776]
Step 2 of 5: aspartate-semialdehyde dehydrogenase (EC 1.2.1.11). Genes: LOC115755431 (A0A8B8QWJ2)
  L-aspartate 4-semialdehyde + phosphate + NADP(+) = 4-phospho-L-aspartate + NADPH + H(+) [RHEA:24284]
Step 3 of 5: homoserine dehydrogenase (EC 1.1.1.3). Genes: LOC115735540 (A0A8B8NKW8)
  L-homoserine + NADP(+) = L-aspartate 4-semialdehyde + NADPH + H(+) [RHEA:15761]
Step 4 of 5: homoserine kinase (EC 2.7.1.39). Genes: LOC115756837 (A0A8B8R2G3)
  L-homoserine + ATP = O-phospho-L-homoserine + ADP + H(+) [RHEA:13985]

Not placed at a step:
Other members. Genes: LOC115740663 (A0A8B8P5N4)
